Phytohormone action > jasmonic acid > biosynthesis > allene oxidase cyclase (AOC)
Arabidopsis thaliana, MapMan bin assignment (PLAZA 5.0)

Identifier: 11.7.1.4
Parent bin: Phytohormone action > jasmonic acid > biosynthesis

Genes assigned to this bin (4):
AOC2, AOC3, AOC1, AOC4
